A KEGG organism pathway
Organism: Miscanthus floridulus (Eukaryotes > Plants > Monocots > Grass family)
Genes are placed on KEGG's reference pathway by orthology. The organism may not use every step.

## Reaction sequence 1
Step 1: L-Glutamate => L-Glutamyl-tRNA(Glu). tRNA(Glu) + L-Glutamate + ATP <=> L-Glutamyl-tRNA(Glu) + Diphosphate + AMP (R05578, EC 6.1.1.17). Catalysed by glutamyl-tRNA synthetase: 136449455, 136449522, 136462588, 136470953, 136484601, 136487305.
Step 2: L-Glutamyl-tRNA(Glu) => (S)-4-Amino-5-oxopentanoate. L-Glutamyl-tRNA(Glu) + NADPH + H+ <=> (S)-4-Amino-5-oxopentanoate + tRNA(Glu) + NADP+ (R04109, EC 1.2.1.70). Catalysed by glutamyl-tRNA reductase: 136497689, 136534984, 136535719, 136538828.
Step 3: (S)-4-Amino-5-oxopentanoate => 5-Aminolevulinate. 5-Aminolevulinate <=> (S)-4-Amino-5-oxopentanoate (R02272, EC 5.4.3.8). Catalysed by glutamate-1-semialdehyde 2,1-aminomutase: 136511953, 136516764.
Step 4: 5-Aminolevulinate => Porphobilinogen. 2 5-Aminolevulinate <=> Porphobilinogen + 2 H2O (R00036, EC 4.2.1.24). Catalysed by porphobilinogen synthase: 136519905, 136526896, 136526946.
Step 5: Porphobilinogen => Hydroxymethylbilane. 4 Porphobilinogen + H2O <=> Hydroxymethylbilane + 4 Ammonia (R00084, EC 2.5.1.61). Catalysed by hydroxymethylbilane synthase: 136475803.
Step 6: Hydroxymethylbilane => Uroporphyrinogen III. Hydroxymethylbilane <=> Uroporphyrinogen III + H2O (R03165, EC 4.2.1.75). Catalysed by uroporphyrinogen-III synthase: 136505527, 136540518.
Step 7: Uroporphyrinogen III => Coproporphyrinogen III. Uroporphyrinogen III <=> Coproporphyrinogen III + 4 CO2 (R03197, EC 4.1.1.37). Catalysed by uroporphyrinogen decarboxylase: 136450175, 136458524, 136496738, 136499488, 136539889.
Step 8: Coproporphyrinogen III => Protoporphyrinogen IX. Coproporphyrinogen III + Oxygen <=> Protoporphyrinogen IX + 2 CO2 + 2 H2O (R03220, EC 1.3.3.3). Catalysed by coproporphyrinogen III oxidase: 136471849, 136471946, 136493645, 136493700, 136496850.
Step 9: Protoporphyrinogen IX => Protoporphyrin. Protoporphyrinogen IX + 3 Oxygen <=> Protoporphyrin + 3 Hydrogen peroxide (R03222, EC 1.3.3.4). Catalysed by protoporphyrinogen/coproporphyrinogen III oxidase: 136449865, 136455963, 136493176, 136534719.
Step 10: Protoporphyrin => Heme. Protoporphyrin + Fe2+ <=> Heme + 2 H+ (R00310, EC 4.98.1.1). Catalysed by protoporphyrin/coproporphyrin ferrochelatase: 136466428, 136467154, 136470806, 136470893, 136473887, 136477515, 136534237, 136541823, 136549740.

## Reaction sequence 2 (genes listed for only part of it)
Step 1: L-Glutamyl-tRNA(Glu) => (S)-4-Amino-5-oxopentanoate. Reaction R04109 (136497689, 136534984, 136535719, 136538828), as in step 2 of reaction sequence 1.
Step 2: (S)-4-Amino-5-oxopentanoate => 5-Aminolevulinate. Reaction R02272 (136511953, 136516764), as in step 3 of reaction sequence 1.
Step 3: 5-Aminolevulinate => Porphobilinogen. Reaction R00036 (136519905, 136526896, 136526946), as in step 4 of reaction sequence 1.
Step 4: Porphobilinogen => Hydroxymethylbilane. Reaction R00084 (136475803), as in step 5 of reaction sequence 1.
Step 5: Hydroxymethylbilane => Uroporphyrinogen III. Reaction R03165 (136505527, 136540518), as in step 6 of reaction sequence 1.
Step 6: Uroporphyrinogen III => Coproporphyrinogen III. Reaction R03197 (136450175, 136458524, 136496738, 136499488, 136539889), as in step 7 of reaction sequence 1.
Step 7: Coproporphyrinogen III => Coproporphyrin III. Coproporphyrinogen III + 3 Oxygen <=> Coproporphyrin III + 3 Hydrogen peroxide (R04178, EC 1.3.3.15). Catalysed by protoporphyrinogen/coproporphyrinogen III oxidase: 136449865, 136455963, 136493176, 136534719.
Step 8: Coproporphyrin III => Fe-coproporphyrin III. Fe-coproporphyrin III + 2 H+ <=> Coproporphyrin III + Fe2+ (R11329, EC 4.99.1.9). Catalysed by protoporphyrin/coproporphyrin ferrochelatase: 136466428, 136467154, 136470806, 136470893, 136473887, 136477515, 136534237, 136541823, 136549740.
Step 9: Fe-coproporphyrin III => Heme. Reaction R11522. No gene is listed for this step.

## Reaction sequence 3 (genes listed for only part of it)
Step 1: L-Glutamyl-tRNA(Glu) => (S)-4-Amino-5-oxopentanoate. Reaction R04109 (136497689, 136534984, 136535719, 136538828), as in step 2 of reaction sequence 1.
Step 2: (S)-4-Amino-5-oxopentanoate => 5-Aminolevulinate. Reaction R02272 (136511953, 136516764), as in step 3 of reaction sequence 1.
Step 3: 5-Aminolevulinate => Porphobilinogen. Reaction R00036 (136519905, 136526896, 136526946), as in step 4 of reaction sequence 1.
Step 4: Porphobilinogen => Hydroxymethylbilane. Reaction R00084 (136475803), as in step 5 of reaction sequence 1.
Step 5: Hydroxymethylbilane => Uroporphyrinogen III. Reaction R03165 (136505527, 136540518), as in step 6 of reaction sequence 1.
Step 6: Uroporphyrinogen III => Precorrin 2. 2 S-Adenosyl-L-methionine + Uroporphyrinogen III <=> 2 S-Adenosyl-L-homocysteine + Precorrin 2 (R03194, EC 2.1.1.107). Catalysed by uroporphyrin-III C-methyltransferase: 136450195, 136452539, 136531237, 136531239.
Step 7: Precorrin 2 => Sirohydrochlorin. Reaction R03947. No gene is listed for this step.
Step 8: Sirohydrochlorin => Siroheme. Siroheme + 2 H+ <=> Fe2+ + Sirohydrochlorin (R02864, EC 4.99.1.4). Catalysed by sirohydrochlorin ferrochelatase: 136463265, 136471725, 136502812.

## Further reactions
- Uroporphyrinogen I => Coproporphyrinogen I. Uroporphyrinogen I <=> Coproporphyrinogen I + 4 CO2 (R04972, EC 4.1.1.37). Catalysed by uroporphyrinogen decarboxylase: 136450175, 136458524, 136496738, 136499488, 136539889.
- Protoporphyrin => Magnesium protoporphyrin. ATP + Protoporphyrin + Magnesium cation + H2O <=> ADP + Orthophosphate + Magnesium protoporphyrin + 2 H+ (R03877, EC 6.6.1.1). Catalysed by magnesium chelatase subunit H: 136492751, 136497966; magnesium chelatase subunit I: 136508140.
- Magnesium protoporphyrin => Magnesium protoporphyrin monomethyl ester. S-Adenosyl-L-methionine + Magnesium protoporphyrin <=> S-Adenosyl-L-homocysteine + Magnesium protoporphyrin monomethyl ester (R04237, EC 2.1.1.11). Catalysed by magnesium-protoporphyrin O-methyltransferase: 136520837, 136527990.
- Magnesium protoporphyrin monomethyl ester => 13(1)-Hydroxy-magnesium-protoporphyrin IX 13-monomethyl ester. Magnesium protoporphyrin monomethyl ester + NADPH + H+ + Oxygen <=> 13(1)-Hydroxy-magnesium-protoporphyrin IX 13-monomethyl ester + NADP+ + H2O (R06265, EC 1.14.13.81). Catalysed by magnesium-protoporphyrin IX monomethyl ester (oxidative) cyclase: 136449835, 136449853, 136455943.
- 13(1)-Hydroxy-magnesium-protoporphyrin IX 13-monomethyl ester => 13(1)-Oxo-magnesium-protoporphyrin IX 13-monomethyl ester. 13(1)-Hydroxy-magnesium-protoporphyrin IX 13-monomethyl ester + NADPH + H+ + Oxygen <=> 13(1)-Oxo-magnesium-protoporphyrin IX 13-monomethyl ester + NADP+ + 2 H2O (R06266, EC 1.14.13.81). Catalysed by magnesium-protoporphyrin IX monomethyl ester (oxidative) cyclase: 136449835, 136449853, 136455943.
- 13(1)-Oxo-magnesium-protoporphyrin IX 13-monomethyl ester => Divinylprotochlorophyllide. 13(1)-Oxo-magnesium-protoporphyrin IX 13-monomethyl ester + NADPH + H+ + Oxygen <=> Divinylprotochlorophyllide + NADP+ + 2 H2O (R06267, EC 1.14.13.81). Catalysed by magnesium-protoporphyrin IX monomethyl ester (oxidative) cyclase: 136449835, 136449853, 136455943.
- Protochlorophyllide => Chlorophyllide. Chlorophyllide + NADP+ <=> Protochlorophyllide + NADPH + H+ (R03845, EC 1.3.1.33). Catalysed by protochlorophyllide reductase: 136494121, 136496466, 136524637.
- Chlorophyllide => Chlorophyll a. Chlorophyllide + Phytyl diphosphate <=> Chlorophyll a + Diphosphate (R06284, EC 2.5.1.62). Catalysed by chlorophyll/bacteriochlorophyll a synthase: 136516454.
- Chlorophyll a => Chlorophyllide. Chlorophyll a + H2O <=> Chlorophyllide + Phytol (R05618, EC 3.1.1.14). Catalysed by chlorophyllase: 136501668, 136501685, 136502140, 136502182, 136551476, 136551477.
- Chlorophyllide => 7(1)-Hydroxychlorophyllide a. Chlorophyllide + Oxygen + NADPH + H+ <=> 7(1)-Hydroxychlorophyllide a + H2O + NADP+ (R08203, EC 1.14.13.122). Catalysed by chlorophyllide a oxygenase: 136457158, 136533446.
- 7(1)-Hydroxychlorophyllide a => Chlorophyllide b. 7(1)-Hydroxychlorophyllide a + Oxygen + NADPH + H+ <=> Chlorophyllide b + 2 H2O + NADP+ (R08204, EC 1.14.13.122). Catalysed by chlorophyllide a oxygenase: 136457158, 136533446.
- Chlorophyllide b => 7(1)-Hydroxychlorophyllide a. 7(1)-Hydroxychlorophyllide a + NAD+ <=> Chlorophyllide b + NADH + H+ (R08914, EC 1.1.1.294). Catalysed by chlorophyll(ide) b reductase: 136449369, 136452279, 136461501, 136522056, 136534438, 136538545.
- Chlorophyllide => Pheophorbide a. Chlorophyllide + 2 H+ <=> Pheophorbide a + Magnesium cation (R09033, EC 4.99.1.10). Catalysed by magnesium dechelatase: 136493218, 136493296, 136497396, 136542182, 136552184.
- Pheophorbide a => Red chlorophyll catabolite. Pheophorbide a + 2 Reduced ferredoxin + 2 H+ + Oxygen <=> Red chlorophyll catabolite + 2 Oxidized ferredoxin (R08921, EC 1.14.15.17). Catalysed by pheophorbide a oxygenase: 136507886, 136540655.
- Red chlorophyll catabolite => Primary fluorescent chlorophyll catabolite. Primary fluorescent chlorophyll catabolite + 2 Oxidized ferredoxin <=> Red chlorophyll catabolite + 2 Reduced ferredoxin + 2 H+ (R09032, EC 1.3.7.12). Catalysed by red chlorophyll catabolite reductase: 136489762, 136489771, 136489793, 136489829, 136528217, 136528607.
- Bacteriochlorophyllide b => Geranylgeranyl bacteriochlorophyllide b. Bacteriochlorophyllide b + Geranylgeranyl diphosphate <=> Geranylgeranyl bacteriochlorophyllide b + Diphosphate (R11517, EC 2.5.1.133). Catalysed by chlorophyll/bacteriochlorophyll a synthase: 136516454.
- Geranylgeranyl bacteriochlorophyllide b => Bacteriochlorophyll b. Geranylgeranyl bacteriochlorophyllide b + 3 NADPH + 3 H+ <=> Bacteriochlorophyll b + 3 NADP+ (R11518, EC 1.3.1.111). Catalysed by geranylgeranyl diphosphate/geranylgeranyl-bacteriochlorophyllide a reductase: 136451896, 136451909, 136458038, 136467724, 136467741, 136478094.
- Bacteriochlorophyllide a => Geranylgeranyl bacteriochlorophyllide a. Geranylgeranyl diphosphate + Bacteriochlorophyllide a <=> Geranylgeranyl bacteriochlorophyllide a + Diphosphate (R11514, EC 2.5.1.133). Catalysed by chlorophyll/bacteriochlorophyll a synthase: 136516454.
- Geranylgeranyl bacteriochlorophyllide a => Bacteriochlorophyll a. Bacteriochlorophyll a + 3 NADP+ <=> Geranylgeranyl bacteriochlorophyllide a + 3 NADPH + 3 H+ (R11226, EC 1.3.1.111). Catalysed by geranylgeranyl diphosphate/geranylgeranyl-bacteriochlorophyllide a reductase: 136451896, 136451909, 136458038, 136467724, 136467741, 136478094.
- Chlorophyllide b => 7(1)-Hydroxychlorophyllide a. 7(1)-Hydroxychlorophyllide a + NADP+ <=> Chlorophyllide b + NADPH + H+ (R08915, EC 1.1.1.294). Catalysed by chlorophyll(ide) b reductase: 136449369, 136452279, 136461501, 136522056, 136534438, 136538545.
- Chlorophyllide b => Chlorophyll b. Chlorophyllide b + Phytyl diphosphate <=> Chlorophyll b + Diphosphate (R09067, EC 2.5.1.62). Catalysed by chlorophyll/bacteriochlorophyll a synthase: 136516454.
- Chlorophyll b => Chlorophyllide b. Chlorophyll b + H2O <=> Chlorophyllide b + Phytol (R09068, EC 3.1.1.14). Catalysed by chlorophyllase: 136501668, 136501685, 136502140, 136502182, 136551476, 136551477.
- Chlorophyll b => 7(1)-Hydroxychlorophyll a. 7(1)-Hydroxychlorophyll a + NAD+ <=> Chlorophyll b + NADH + H+ (R09069, EC 1.1.1.294). Catalysed by chlorophyll(ide) b reductase: 136449369, 136452279, 136461501, 136522056, 136534438, 136538545.
- 7(1)-Hydroxychlorophyll a => Chlorophyll a. 7(1)-Hydroxychlorophyll a + 2 Reduced ferredoxin + 2 H+ <=> Chlorophyll a + 2 Oxidized ferredoxin + H2O (R09071, EC 1.17.7.2). Catalysed by 7-hydroxymethyl chlorophyll a reductase: 136477082, 136500468, 136501120.
- Chlorophyll a => Pheophytin a. Chlorophyll a + 2 H+ <=> Pheophytin a + Magnesium cation (R08584, EC 4.99.1.10). Catalysed by magnesium dechelatase: 136493218, 136493296, 136497396, 136542182, 136552184.
- Chlorophyll b => 7(1)-Hydroxychlorophyll a. 7(1)-Hydroxychlorophyll a + NADP+ <=> Chlorophyll b + NADPH + H+ (R09070, EC 1.1.1.294). Catalysed by chlorophyll(ide) b reductase: 136449369, 136452279, 136461501, 136522056, 136534438, 136538545.
- Divinylprotochlorophyllide => Divinyl chlorophyllide a. Divinyl chlorophyllide a + NADP+ <=> Divinylprotochlorophyllide + NADPH + H+ (R06286, EC 1.3.1.33). Catalysed by protochlorophyllide reductase: 136494121, 136496466, 136524637.
- Divinyl chlorophyllide a => Chlorophyllide. Divinyl chlorophyllide a + NADPH + H+ <=> Chlorophyllide + NADP+ (R06272, EC 1.3.1.75). Catalysed by divinyl chlorophyllide a 8-vinyl-reductase: 136528591, 136531209, 136531548, 136543226, 136544985.
- Divinylprotochlorophyllide => Protochlorophyllide. Divinylprotochlorophyllide + NADPH + H+ <=> Protochlorophyllide + NADP+ (R06896, EC 1.3.1.75). Catalysed by divinyl chlorophyllide a 8-vinyl-reductase: 136528591, 136531209, 136531548, 136543226, 136544985.
- Fe2+ => Fe3+. Oxygen + 4 Fe2+ + 4 H+ <=> 4 Fe3+ + 2 H2O (R00078, EC 1.16.3.1). Catalysed by ferritin heavy chain: 136455429, 136481333, 136483385, 136483414, 136486182, 136507877, 136508070; frataxin: 136472699, 136472806, 136482886, 136501872, 136501873.
- Biliverdin => (3Z)-Phytochromobilin. (3Z)-Phytochromobilin + 2 Oxidized ferredoxin <=> Biliverdin + 2 Reduced ferredoxin (R03678, EC 1.3.7.4). Catalysed by phytochromobilin:ferredoxin oxidoreductase: 136454010.
- Heme => Heme O. Heme + H2O + trans,trans-Farnesyl diphosphate <=> Heme O + Diphosphate (R07411, EC 2.5.1.141). Catalysed by heme o synthase: 136506049, 136506577, 136540590.
- Heme O => Heme A. Heme O + H2O + 2 Acceptor <=> Heme A + 2 Reduced acceptor (R07412, EC 1.17.99.9). Catalysed by heme a synthase: 136472787, 136500549.
- Heme => Biliverdin + Fe2+. Heme + 6 Reduced ferredoxin + 3 Oxygen + 6 H+ <=> Biliverdin + Fe2+ + CO + 6 Oxidized ferredoxin + 3 H2O (R11579, EC 1.14.15.20). Catalysed by heme oxygenase (biliverdin-producing, ferredoxin): 136528806, 136528943, 136529394, 136529463, 136531721.

The pathway described above: Porphyrin metabolism - Miscanthus floridulus
KEGG pathway mflo00860
Class: Metabolism > Metabolism of cofactors and vitamins

Porphyrins are a group of chemical compounds with the backbone ring structure consisting of four linked pyrrole units. Metal complexes of porphyrins, as well as those of corrinoids with the one-carbon shorter ring structure, play important biological roles. They include iron-containing heme, magnesium-containing chlorophyll, nickel-containing coenzyme F430 and cobalt-containing cobamide (such as vitamin B12 coenzyme) as shown in this map.

## Modules complete in this genome
- Heme biosynthesis, plants and bacteria, glutamate => heme (M00121)
